Teichoic acid biosynthesis - Prevotella scopos
KEGG pathway pscj00552
Organism: Prevotella scopos (Prokaryotes > Bacteria > Bacteroidota > Prevotella)
Derived from the reference map by orthology, which does not show that the pathway is active here.
Only part of this genome's gene assignments is listed here.
Class: Metabolism > Glycan biosynthesis and metabolism

Teichoic acids (TAs) are a class of cell surface glycopolymers found in the cell wall of Gram-positive bacteria. They are anionic polymers consisting of glycerol phosphate (GroP) or ribitol phosphate (RboP) repeat units linked by phosphodiester bonds. There are two types of teichoic acids: wall teichoic acid (WTA), which is attached to peptidoglycan by a disaccharide linkage unit, and lipoteichoic acid (LTA), which is attached to the plasma membrane by the Glc-DAG anchor. The repat units of both WTA and LTA may further be modified by glycosyl residues and/or D-alanine esters, generating structural variations.

## Reactions
  di-trans,poly-cis-Undecaprenyl diphosphate => di-trans,poly-cis-Undecaprenyl phosphate. di-trans,poly-cis-Undecaprenyl diphosphate + H2O <=> di-trans,poly-cis-Undecaprenyl phosphate + Orthophosphate (R05627, EC 3.6.1.27). Catalysed by undecaprenyl-diphosphatase: J4856_07740; undecaprenyl-diphosphatase: J4856_02485.
